L-methionine biosynthesis via de novo pathway in Bifidobacterium simiarum

Class: Amino-acid biosynthesis. Proteins placed by automatic annotation (unreviewed entries).

Sub-pathway: L-homoserine from L-aspartate
Step 1 of 3: aspartate kinase (EC 2.7.2.4). Genes: CSQ87_02690 (A0A2M9HG79), CSQ87_02685 (A0A2M9HGM7)
  L-aspartate + ATP = 4-phospho-L-aspartate + ADP [RHEA:23776]
Step 2 of 3: aspartate-semialdehyde dehydrogenase (EC 1.2.1.11). Genes: asd (CSQ87_02680, A0A2M9HG41)
  L-aspartate 4-semialdehyde + phosphate + NADP(+) = 4-phospho-L-aspartate + NADPH + H(+) [RHEA:24284]
Step 3 of 3: homoserine dehydrogenase (EC 1.1.1.3). Genes: CSQ87_08020 (A0A2M9HDL3)
  L-homoserine + NAD(+) = L-aspartate 4-semialdehyde + NADH + H(+) [RHEA:15757]
  L-homoserine + NADP(+) = L-aspartate 4-semialdehyde + NADPH + H(+) [RHEA:15761]

Sub-pathway: L-methionine from L-homocysteine (MetE route)
Step 1 of 1: 5-methyltetrahydropteroyltriglutamate--homocysteine S-methyltransferase (EC 2.1.1.14). Genes: metE (CSQ87_08470, A0A2M9HD60)
  5-methyltetrahydropteroyltri-L-glutamate + L-homocysteine = tetrahydropteroyltri-L-glutamate + L-methionine [RHEA:21196]

Sub-pathway: O-acetyl-L-homoserine from L-homoserine
Step 1 of 1: homoserine O-acetyltransferase (EC 2.3.1.31). Genes: metAA (CSQ87_08140, A0A2M9HDL2)
  L-homoserine + acetyl-CoA = O-acetyl-L-homoserine + CoA [RHEA:13701]
